DTDP-L-rhamnose biosynthesis in Pseudoduganella dura

Class: Carbohydrate biosynthesis. Proteins placed by automatic annotation (unreviewed entries).

Member: dTDP-4-dehydrorhamnose 3,5-epimerase (EC 5.1.3.13). Genes: rfbC (GJV26_06155, A0A6I3XEP2)
  dTDP-4-dehydro-6-deoxy-alpha-D-glucose = dTDP-4-dehydro-beta-L-rhamnose [RHEA:16969]
Member: dTDP-4-dehydrorhamnose reductase (EC 1.1.1.133). Genes: GJV26_10180 (A0A6I3XEW7), rfbD (GJV26_06160, A0A6I3XFM8), GJV26_00535 (A0A6I3XGU9)
  dTDP-beta-L-rhamnose + NADP(+) = dTDP-4-dehydro-beta-L-rhamnose + NADPH + H(+) [RHEA:21796]
